L-tyrosine biosynthesis in Pseudoalteromonas arctica

Class: Amino-acid biosynthesis. Proteins placed by automatic annotation (unreviewed entries).

Other members. Genes: tyrA (HHO47_13875, A0A7Y0HE71)
